One subsystem of Path2Models BMID000000140944, a genome-scale metabolic model of Giardia intestinalis (strain ATCC 50803 / WB clone C6): 13 reactions and 11 genes.
The model assigns no subsystems; reactions are grouped by the KEGG pathway of their KEGG reaction, so a group may be only a fragment of its pathway. Arrows are two-way because the pipeline did not curate directions.

1. D-glyceraldehyde-3-phosphate:NAD+ oxidoreductase (phosphorylating), EC 1.2.1.12, 1.2.1.13, 1.2.1.59
   H(+) + NADH(2-) + 3-phosphonato-D-glyceroyl phosphate(4-) <=> D-glyceraldehyde 3-phosphate + NAD(+) + phosphate  (intracellular)
   Genes: GL50803_6687

2. D-glyceraldehyde-3-phosphate aldose-ketose-isomerase, EC 5.3.1.1
   glycerone phosphate <=> D-glyceraldehyde 3-phosphate  (intracellular)
   Genes: GL50803_93938

3. Sedoheptulose-7-phosphate:D-glyceraldehyde-3-phosphate glycolaldehyde transferase, EC 2.2.1.1
   sedoheptulose 7-phosphate(2-) + D-glyceraldehyde 3-phosphate <=> D-xylulose 5-phosphate(2-) + D-ribose 5-phosphate  (intracellular)
   Genes: GL50803_9704

4. D-ribose-5-phosphate aldose-ketose-isomerase, EC 5.3.1.20, 5.3.1.6
   D-ribulose 5-phosphate(2-) <=> D-ribose 5-phosphate  (intracellular)
   Genes: GL50803_27614

5. D-Ribulose-5-phosphate 3-epimerase, EC 5.1.3.1
   D-xylulose 5-phosphate(2-) <=> D-ribulose 5-phosphate(2-)  (intracellular)
   Genes: GL50803_10324

6. D-Fructose 6-phosphate:D-glyceraldehyde-3-phosphate glycolaldehyde transferase, EC 2.2.1.1
   D-xylulose 5-phosphate(2-) + D-erythrose 4-phosphate(2-) <=> D-glyceraldehyde 3-phosphate + beta-D-fructofuranose 6-phosphate(2-)  (intracellular)
   Genes: GL50803_9704

7. D-glyceraldehyde-3-phosphate:NADP+ oxidoreductase (phosphorylating), EC 1.2.1.13, 1.2.1.59
   H(+) + 3-phosphonato-D-glyceroyl phosphate(4-) + NADPH <=> NADP(+) + D-glyceraldehyde 3-phosphate + phosphate  (intracellular)
   Genes: GL50803_6687

8. (S)-malate:NAD+ oxidoreductase, EC 1.1.1.299, 1.1.1.37, 1.1.1.38
   H(+) + NADH(2-) + oxaloacetate <=> NAD(+) + (S)-malate  (intracellular)
   Genes: GL50803_3331

9. ATP:3-phospho-D-glycerate 1-phosphotransferase, EC 2.7.2.3
   3-phosphonato-D-glyceroyl phosphate(4-) + ADP <=> 3-phospho-D-glycerate + ATP  (intracellular)
   Genes: GL50803_90872

10. L-Alanine:2-oxoglutarate aminotransferase, EC 2.6.1.2
   pyruvate + L-glutamate <=> 2-oxoglutarate + L-alanine zwitterion  (intracellular)
   Genes: GL50803_12150 or GL50803_16363 or GL50803_91056

11. L-Aspartate:2-oxoglutarate aminotransferase, EC 2.6.1.1
   oxaloacetate + L-glutamate <=> 2-oxoglutarate + L-aspartate(1-)  (intracellular)
   Genes: GL50803_91056 or GL50803_12150 or GL50803_16363

12. ATP:oxaloacetate carboxy-lyase (transphosphorylating;phosphoenolpyruvate-forming), EC 4.1.1.49
   CO(2) + ADP + phosphoenolpyruvate <=> ATP + oxaloacetate  (intracellular)
   Genes: GL50803_10623

13. phosphate:oxaloacetate carboxy-lyase (adding phosphate;phosphoenolpyruvate-forming), EC 4.1.1.31
   H(+) + oxaloacetate + phosphate <=> CO(2) + H2O + phosphoenolpyruvate  (intracellular)
   Genes: GL50803_10623

Subsystem: Carbon fixation in photosynthetic organisms